Organism: Veillonella rodentium. Proteins placed by automatic annotation (unreviewed entries).

Sub-pathway: spermidine from putrescine
Step 1 of 1: spermidine synthase (EC 2.5.1.16). Genes: speE (SAMEA44547418_01461, A0A239ZLI7)
  S-adenosyl 3-(methylsulfanyl)propylamine + putrescine = S-methyl-5'-thioadenosine + spermidine + H(+) [RHEA:12721]

Pathway: spermidine biosynthesis (amine and polyamine biosynthesis) in Veillonella rodentium.
